Osmoregulated periplasmic glucan (OPG) biosynthesis in Acetobacter nitrogenifigens DSM 23921 = NBRC 105050

Class: Glycan metabolism. Proteins placed by automatic annotation (unreviewed entries).

Other members. Genes: opgH (ANI02nite_29240, A0A511XDK9), opgG (ANI02nite_29250, A0A511XDR7)
